Nucleotides and nucleic acids in Bavariicoccus seileri DSM 19936
Subsystem of EMBL GEMs Bavariicoccus seileri DSM 19936, a genome-scale metabolic model of Bavariicoccus seileri DSM 19936. It holds 8 reactions and 6 genes.
The model file names no subsystems; reactions are grouped by the subsystem or pathway that their identifiers have in BiGG, VMH, KEGG or MetaCyc, so a group may be only a fragment of its pathway.

reaction | equation | compartment | EC | gene rule | PMID
Deoxycytidine kinase | ATP + Deoxycytidine => ADP + DCMP + H+ | cytosol | 2.7.1.145, 2.7.1.213, 2.7.1.74 | WP_022796913.1 | -
NAD kinase  GTP | GTP + NAD+ => GDP + H+ + NADP+ | cytosol | 2.7.1.23 | WP_022796347.1 | -
NAD kinase  dATP | DATP + NAD+ => DADP + H+ + NADP+ | cytosol | 2.7.1.23 | WP_022796347.1 | -
NAD kinase  dGTP | DGTP + NAD+ => DGDP + H+ + NADP+ | cytosol | 2.7.1.23 | WP_022796347.1 | -
NAD kinase  dCTP | DCTP + NAD+ => DCDP + H+ + NADP+ | cytosol | 2.7.1.23 | WP_022796347.1 | -
NAD kinase  dTTP | DTTP + NAD+ => DTDP + H+ + NADP+ | cytosol | 2.7.1.23 | WP_022796347.1 | -
Phosphoribosylformylglycinamidine synthase | ATP + N2-Formyl-N1-(5-phospho-D-ribosyl)glycinamide + L-Glutamine + H2O => ADP + 2-(Formamido)-N1-(5-phospho-D-ribosyl)acetamidine + L-Glutamate + 2 H+ + Phosphate | cytosol | 6.3.5.3 | WP_022795727.1 and WP_022795728.1 and WP_022795729.1 | -
Phosphoribosylaminoimidazole synthetase | ATP + 2-(Formamido)-N1-(5-phospho-D-ribosyl)acetamidine => ADP + 5-amino-1-(5-phospho-D-ribosyl)imidazole + H+ + Phosphate | cytosol | 6.3.3.1 | WP_022795731.1 | -